7,8-dihydroneopterin triphosphate biosynthesis in Mucilaginibacter arboris

Class: Cofactor biosynthesis. Proteins placed by automatic annotation (unreviewed entries).

Sub-pathway: 7,8-dihydroneopterin triphosphate from GTP
Step 1 of 1: GTP cyclohydrolase I (EC 3.5.4.16). Genes: folE (GO621_07255, A0A7K1SVI1)
  GTP + H2O = 7,8-dihydroneopterin 3'-triphosphate + formate + H(+) [RHEA:17473]
